Valine, leucine and isoleucine biosynthesis in Paraburkholderia fungorum
Subsystem of Paraburkholderia_fungorum_MAG_04_testmultiplegenomes (TheMEMOLab/SalmonMicrobialGenomeAtlas_SMGA), a genome-scale metabolic model of Paraburkholderia fungorum. It holds 11 reactions and 17 genes.
The model file names no subsystems; reactions are grouped by the subsystem or pathway that their identifiers have in BiGG, VMH, KEGG or MetaCyc, so a group may be only a fragment of its pathway.

1. 2R 3S 3 methylmalate NAD plus oxidoreductase, EC 1.1.1.85
   CO2 + Nicotinamide adenine dinucleotide - reduced + 2-Oxobutanoate ⇌ Nicotinamide adenine dinucleotide + D-erythro-3-Methylmalate  (cytosol)
   Genes: Paraburkholderia_fungorum_MAG_04__testmultiplegenomes.RAST.CDS.9081

2. L Valine pyruvate aminotransferase, EC 2.6.1.66
   Pyruvate + L-Valine ⇌ L-Alanine + 3-Methyl-2-oxobutanoate  (cytosol)
   Genes: Paraburkholderia_fungorum_MAG_04__testmultiplegenomes.RAST.CDS.8872

3. acetyl CoA 3 methyl 2 oxobutanoate C acetyltransferase thioester hydrolysing carboxymethyl forming, EC 2.3.3.13, 4.1.3.12
   H2O + Acetyl-CoA + 3-Methyl-2-oxobutanoate → H+ + Coenzyme A + 3-Carboxy-3-hydroxy-4-methylpentanoate  (cytosol)
   Genes: Paraburkholderia_fungorum_MAG_04__testmultiplegenomes.RAST.CDS.2849 or Paraburkholderia_fungorum_MAG_04__testmultiplegenomes.RAST.CDS.2361 or Paraburkholderia_fungorum_MAG_04__testmultiplegenomes.RAST.CDS.6327

4. 2 Isopropylmalate hydro lyase, EC 4.2.1.33
   3-Carboxy-3-hydroxy-4-methylpentanoate ⇌ H2O + 2-Isopropylmaleate  (cytosol)
   Genes: (Paraburkholderia_fungorum_MAG_04__testmultiplegenomes.RAST.CDS.9080 or Paraburkholderia_fungorum_MAG_04__testmultiplegenomes.RAST.CDS.4528) or ((Paraburkholderia_fungorum_MAG_04__testmultiplegenomes.RAST.CDS.9080 or Paraburkholderia_fungorum_MAG_04__testmultiplegenomes.RAST.CDS.4528) and (Paraburkholderia_fungorum_MAG_04__testmultiplegenomes.RAST.CDS.6233 or Paraburkholderia_fungorum_MAG_04__testmultiplegenomes.RAST.CDS.4529 or Paraburkholderia_fungorum_MAG_04__testmultiplegenomes.RAST.CDS.9078)) or (Paraburkholderia_fungorum_MAG_04__testmultiplegenomes.RAST.CDS.4529 or Paraburkholderia_fungorum_MAG_04__testmultiplegenomes.RAST.CDS.9078 or Paraburkholderia_fungorum_MAG_04__testmultiplegenomes.RAST.CDS.6233)

5. 3 Isopropylmalate hydro lyase, EC 4.2.1.33
   3-Carboxy-2-hydroxy-4-methylpentanoate ⇌ H2O + 2-Isopropylmaleate  (cytosol)
   Genes: (Paraburkholderia_fungorum_MAG_04__testmultiplegenomes.RAST.CDS.4528 or Paraburkholderia_fungorum_MAG_04__testmultiplegenomes.RAST.CDS.9080) or ((Paraburkholderia_fungorum_MAG_04__testmultiplegenomes.RAST.CDS.9078 or Paraburkholderia_fungorum_MAG_04__testmultiplegenomes.RAST.CDS.4529 or Paraburkholderia_fungorum_MAG_04__testmultiplegenomes.RAST.CDS.6233) and (Paraburkholderia_fungorum_MAG_04__testmultiplegenomes.RAST.CDS.9080 or Paraburkholderia_fungorum_MAG_04__testmultiplegenomes.RAST.CDS.4528)) or (Paraburkholderia_fungorum_MAG_04__testmultiplegenomes.RAST.CDS.6233 or Paraburkholderia_fungorum_MAG_04__testmultiplegenomes.RAST.CDS.9078 or Paraburkholderia_fungorum_MAG_04__testmultiplegenomes.RAST.CDS.4529)

6. 3 Isopropylmalate NAD plus oxidoreductase, EC 1.1.1.85
   Nicotinamide adenine dinucleotide + 3-Carboxy-2-hydroxy-4-methylpentanoate ⇌ H+ + Nicotinamide adenine dinucleotide - reduced + 3-Carboxy-4-methyl-2-oxopentanoate  (cytosol)
   Genes: Paraburkholderia_fungorum_MAG_04__testmultiplegenomes.RAST.CDS.9081

7. R01652
   H+ + 3-Carboxy-4-methyl-2-oxopentanoate → CO2 + 4-Methyl-2-oxopentanoate  (cytosol)
   Genes: unknown gene

8. 2 3 Dihydroxy 3 methylbutanoate NADP plus oxidoreductase isomerizing, EC 1.1.1.86
   Nicotinamide adenine dinucleotide phosphate + (R)-2,3-Dihydroxy-3-methylbutanoate ⇌ H+ + Nicotinamide adenine dinucleotide phosphate - reduced + 2-Oxo-3-hydroxyisovalerate  (cytosol)
   Genes: Paraburkholderia_fungorum_MAG_04__testmultiplegenomes.RAST.CDS.2852

9. 2 3 Dihydroxy 3 methylpentanoate NADP plus oxidoreductase isomerizing, EC 1.1.1.86
   Nicotinamide adenine dinucleotide phosphate + (R)-2,3-Dihydroxy-3-methylpentanoate ⇌ H+ + Nicotinamide adenine dinucleotide phosphate - reduced + (R)-3-Hydroxy-3-methyl-2-oxopentanoate  (cytosol)
   Genes: Paraburkholderia_fungorum_MAG_04__testmultiplegenomes.RAST.CDS.2852

10. 2 3 Dihydroxy 3 methylpentanoate hydro lyase, EC 4.2.1.9
   (R)-2,3-Dihydroxy-3-methylpentanoate → H2O + (S)-3-Methyl-2-oxopentanoate  (cytosol)
   Genes: Paraburkholderia_fungorum_MAG_04__testmultiplegenomes.RAST.CDS.7469 or Paraburkholderia_fungorum_MAG_04__testmultiplegenomes.RAST.CDS.4507 or Paraburkholderia_fungorum_MAG_04__testmultiplegenomes.RAST.CDS.8891 or Paraburkholderia_fungorum_MAG_04__testmultiplegenomes.RAST.CDS.2874

11. pyruvate 2 oxobutanoate acetaldehydetransferase decarboxylating, EC 2.2.1.6
   H+ + Pyruvate + 2-Oxobutanoate → CO2 + (S)-2-Aceto-2-hydroxybutanoate  (cytosol)
   Genes: Paraburkholderia_fungorum_MAG_04__testmultiplegenomes.RAST.CDS.2854 or Paraburkholderia_fungorum_MAG_04__testmultiplegenomes.RAST.CDS.2853